NAD(+) biosynthesis in Roseateles depolymerans

Class: Cofactor biosynthesis. Proteins placed by automatic annotation (unreviewed entries).

Sub-pathway: iminoaspartate from L-aspartate (oxidase route)
Step 1 of 1: L-aspartate oxidase (EC 1.4.3.16). Genes: RD2015_3424 (A0A0U3MHI3)
  L-aspartate + O2 = iminosuccinate + H2O2 [RHEA:25876]

Sub-pathway: nicotinate D-ribonucleotide from nicotinate
Step 1 of 1: nicotinate phosphoribosyltransferase (EC 6.3.4.21). Genes: pncB (RD2015_3902, A0A0U2U8Q5)
  5-phospho-alpha-D-ribose 1-diphosphate + nicotinate + ATP + H2O = nicotinate beta-D-ribonucleotide + ADP + phosphate + diphosphate [RHEA:36163]

Sub-pathway: deamido-NAD(+) from nicotinate D-ribonucleotide
Step 1 of 1: nicotinate-nucleotide adenylyltransferase (EC 2.7.7.18). Genes: nadD (RD2015_3468, A0A0U3E3Y6)
  nicotinate beta-D-ribonucleotide + ATP + H(+) = deamido-NAD(+) + diphosphate [RHEA:22860]

Sub-pathway: NAD(+) from deamido-NAD(+) (L-Gln route)
Step 1 of 1: NAD(+) synthase (glutamine-hydrolyzing) (EC 6.3.5.1). Genes: nadE (RD2015_1432, A0A0U3NBP5)
  deamido-NAD(+) + L-glutamine + ATP + H2O = L-glutamate + AMP + diphosphate + NAD(+) + H(+) [RHEA:24384]

Sub-pathway: quinolinate from L-kynurenine
Step 2 of 3: kynureninase (EC 3.7.1.3). Genes: kynU (RD2015_3678, A0A0U3E4H7)
  L-kynurenine + H2O = anthranilate + L-alanine + H(+) [RHEA:16813]
  3-hydroxy-L-kynurenine + H2O = 3-hydroxyanthranilate + L-alanine + H(+) [RHEA:25143]

Sub-pathway: quinolinate from iminoaspartate
Step 1 of 1: quinolinate synthase (EC 2.5.1.72). Genes: RD2015_3422 (A0A0U3LS59)
  iminosuccinate + dihydroxyacetone phosphate = quinolinate + phosphate + 2 H2O + H(+) [RHEA:25888]

Not placed at a step:
Other members. Genes: RD2015_215 (A0A0U3L9H0)
